One subsystem of EMBL GEMs Anaerocolumna xylanovorans DSM 12503, a genome-scale metabolic model of Anaerocolumna xylanovorans DSM 12503: 11 reactions and 5 genes.
The model file names no subsystems; reactions are grouped by the subsystem or pathway that their identifiers have in BiGG, VMH, KEGG or MetaCyc, so a group may be only a fragment of its pathway.

1. Murein D,D-carboxypeptidase (murein5p3p) (periplasm), EC 3.4.16.4
   H2O + Two linked disacharide pentapeptide and tripeptide murein units (uncrosslinked, middle of chain) => D-Alanine + Two linked disacharide tetrapeptide and tripeptide murein units (uncrosslinked, middle of chain)  (periplasm)
   Genes: WP_073590424.1

2. Murein L,D-carboxypeptidase (murein4p3p) (periplasm), EC 3.4.17.13
   H2O + Two linked disacharide tetrapeptide and tripeptide murein units (uncrosslinked, middle of chain) => D-Alanine + Two linked disacharide tripeptide murein units (uncrosslinked, middle of chain)  (periplasm)

3. Murein polymerizing transglycosylase
   2 Undecaprenyl-diphospho-N-acetylmuramoyl-(N-acetylglucosamine)-L-ala-D-glu-meso-2,6-diaminopimeloyl-D-ala-D-ala [cytosol] => 2 H+ [cytosol] + 2 Undecaprenyl diphosphate [cytosol] + Two linked disacharide pentapeptide murein units (uncrosslinked, middle of chain) [periplasm]
   Genes: WP_073587114.1 or WP_073589203.1

4. Murein crosslinking transpeptidase 1A:(A2pm->D-ala) (periplasm)
   Two linked disacharide pentapeptide murein units (uncrosslinked, middle of chain) => D-Alanine + Two disacharide linked murein units, pentapeptide crosslinked tetrapeptide (A2pm->D-ala) (middle of chain)  (periplasm)
   Genes: WP_073587114.1 or WP_073587725.1 or WP_073589352.1

5. Murein D,D-carboxypeptidase (murein5px4p) (periplasm), EC 3.4.16.4
   H2O + Two disacharide linked murein units, pentapeptide crosslinked tetrapeptide (A2pm->D-ala) (middle of chain) => D-Alanine + Two disacharide linked murein units, tetrapeptide corsslinked tetrapeptide (A2pm->D-ala) (middle of chain)  (periplasm)
   Genes: WP_073590424.1

6. Murein crosslinking transpeptidase 1B:(A2pm->A2pm) (periplasm)
   Two linked disacharide pentapeptide murein units (uncrosslinked, middle of chain) => D-Alanyl-D-alanine + Two disacharide linked murein units, pentapeptide corsslinked tripeptide (A2pm->A2pm) (middle of chain)  (periplasm)
   Genes: WP_073587114.1 or WP_073589352.1

7. Murein D,D-carboxypeptidase (murein5p5p) (periplasm), EC 3.4.16.4
   H2O + Two linked disacharide pentapeptide murein units (uncrosslinked, middle of chain) => D-Alanine + Two linked disacharide pentapeptide and tetrapeptide murein units (uncrosslinked, middle of chain)  (periplasm)
   Genes: WP_073590424.1

8. Murein D,D-carboxypeptidase (murein5p4p) (periplasm), EC 3.4.16.4
   H2O + Two linked disacharide pentapeptide and tetrapeptide murein units (uncrosslinked, middle of chain) => D-Alanine + Two linked disacharide tetrapeptide murein units (uncrosslinked, middle of chain)  (periplasm)
   Genes: WP_073590424.1

9. Murein polymerizing transglycosylase 2 (three linked units)
   Undecaprenyl-diphospho-N-acetylmuramoyl-(N-acetylglucosamine)-L-ala-D-glu-meso-2,6-diaminopimeloyl-D-ala-D-ala [cytosol] + Two linked disacharide pentapeptide murein units (uncrosslinked, middle of chain) [periplasm] => H+ [cytosol] + Undecaprenyl diphosphate [cytosol] + Three linked disacharide pentapeptide murein units (uncrosslinked, middle of chain) [periplasm]
   Genes: WP_073587114.1

10. Murein crosslinking transpeptidase 1A:(A2pm->D-ala) (periplasm)
   Three linked disacharide pentapeptide murein units (uncrosslinked, middle of chain) => 2 D-Alanine + Three disacharide linked murein units (pentapeptide crosslinked tetrapeptide (A2pm->D-ala) tetrapeptide corsslinked tetrapeptide (A2pm->D-ala)) (middle of chain)  (periplasm)
   Genes: WP_073587114.1 or WP_073587725.1 or WP_073589352.1

11. Murein D,D-carboxypeptidase (murein5px4px4p) (periplasm), EC 3.4.16.4
   H2O + Three disacharide linked murein units (pentapeptide crosslinked tetrapeptide (A2pm->D-ala) tetrapeptide corsslinked tetrapeptide (A2pm->D-ala)) (middle of chain) => D-Alanine + Three disacharide linked murein units (tetrapeptide crosslinked tetrapeptide (A2pm->D-ala) & tetrapeptide corsslinked tetrapeptide (A2pm->D-ala)) (middle of chain)  (periplasm)
   Genes: WP_073590424.1

Genes: WP_073587114.1, WP_073587725.1, WP_073589352.1, WP_073590424.1, WP_073589203.1

Subsystem: Murein Biosynthesis